IMP biosynthesis via de novo pathway in Acinetobacter colistiniresistens

Class: Purine metabolism. Proteins placed by automatic annotation (unreviewed entries).

Sub-pathway: IMP from 5-formamido-1-(5-phospho-D-ribosyl)imidazole-4-carboxamide
Step 1 of 1: IMP cyclohydrolase (EC 3.5.4.10); phosphoribosylaminoimidazolecarboxamide formyltransferase (EC 2.1.2.3). Genes: purH (F889_02275, N9R393)
  IMP + H2O = 5-formamido-1-(5-phospho-D-ribosyl)imidazole-4-carboxamide [RHEA:18445]
  (6R)-10-formyltetrahydrofolate + 5-amino-1-(5-phospho-beta-D-ribosyl)imidazole-4-carboxamide = 5-formamido-1-(5-phospho-D-ribosyl)imidazole-4-carboxamide + (6S)-5,6,7,8-tetrahydrofolate [RHEA:22192]

Sub-pathway: N(1)-(5-phospho-D-ribosyl)glycinamide from 5-phospho-alpha-D-ribose 1-diphosphate
Step 1 of 2: amidophosphoribosyltransferase (EC 2.4.2.14). Genes: purF (F889_01069, N9R9W5)
  5-phospho-beta-D-ribosylamine + L-glutamate + diphosphate = 5-phospho-alpha-D-ribose 1-diphosphate + L-glutamine + H2O [RHEA:14905]
Step 2 of 2: phosphoribosylamine--glycine ligase (EC 6.3.4.13). Genes: purD (F889_02274, N9QUA6)
  5-phospho-beta-D-ribosylamine + glycine + ATP = N(1)-(5-phospho-beta-D-ribosyl)glycinamide + ADP + phosphate + H(+) [RHEA:17453]

Sub-pathway: N(2)-formyl-N(1)-(5-phospho-D-ribosyl)glycinamide from N(1)-(5-phospho-D-ribosyl)glycinamide (10-formyl THF route)
Step 1 of 1: phosphoribosylglycinamide formyltransferase 1 (EC 2.1.2.2). Genes: purN (F889_02195, N9PJ32)
  N(1)-(5-phospho-beta-D-ribosyl)glycinamide + (6R)-10-formyltetrahydrofolate = N(2)-formyl-N(1)-(5-phospho-beta-D-ribosyl)glycinamide + (6S)-5,6,7,8-tetrahydrofolate + H(+) [RHEA:15053]

Sub-pathway: N(2)-formyl-N(1)-(5-phospho-D-ribosyl)glycinamide from N(1)-(5-phospho-D-ribosyl)glycinamide (formate route)
Step 1 of 1: phosphoribosylglycinamide formyltransferase 2 (EC 6.3.1.21). Genes: purT (F889_01040, N9QZ50)
  N(1)-(5-phospho-beta-D-ribosyl)glycinamide + formate + ATP = N(2)-formyl-N(1)-(5-phospho-beta-D-ribosyl)glycinamide + ADP + phosphate + H(+) [RHEA:24829]

Sub-pathway: 5-amino-1-(5-phospho-D-ribosyl)imidazole from N(2)-formyl-N(1)-(5-phospho-D-ribosyl)glycinamide
Step 1 of 2: phosphoribosylformylglycinamidine synthase (EC 6.3.5.3). Genes: purL (F889_02218, N9R357)
  N(2)-formyl-N(1)-(5-phospho-beta-D-ribosyl)glycinamide + L-glutamine + ATP + H2O = 2-formamido-N(1)-(5-O-phospho-beta-D-ribosyl)acetamidine + L-glutamate + ADP + phosphate + H(+) [RHEA:17129]
Step 2 of 2: phosphoribosylformylglycinamidine cyclo-ligase (EC 6.3.3.1). Genes: purM (F889_02196, N9R4J8)
  2-formamido-N(1)-(5-O-phospho-beta-D-ribosyl)acetamidine + ATP = 5-amino-1-(5-phospho-beta-D-ribosyl)imidazole + ADP + phosphate + H(+) [RHEA:23032]

Sub-pathway: 5-amino-1-(5-phospho-D-ribosyl)imidazole-4-carboxylate from 5-amino-1-(5-phospho-D-ribosyl)imidazole (N5-CAIR route)
Step 1 of 2: 5-(carboxyamino)imidazole ribonucleotide synthase (EC 6.3.4.18). Genes: purK (F889_03562, N9PFL3)
  5-amino-1-(5-phospho-beta-D-ribosyl)imidazole + hydrogencarbonate + ATP = 5-carboxyamino-1-(5-phospho-D-ribosyl)imidazole + ADP + phosphate + 2 H(+) [RHEA:19317]
Step 2 of 2: 5-(carboxyamino)imidazole ribonucleotide mutase (EC 5.4.99.18). Genes: purE (F889_03561, N9QZ93)
  5-carboxyamino-1-(5-phospho-D-ribosyl)imidazole + H(+) = 5-amino-1-(5-phospho-D-ribosyl)imidazole-4-carboxylate [RHEA:13193]

Sub-pathway: 5-amino-1-(5-phospho-D-ribosyl)imidazole-4-carboxamide from 5-amino-1-(5-phospho-D-ribosyl)imidazole-4-carboxylate
Step 1 of 2: phosphoribosylaminoimidazolesuccinocarboxamide synthase (EC 6.3.2.6). Genes: purC (F889_00612, N9PR13)
  5-amino-1-(5-phospho-D-ribosyl)imidazole-4-carboxylate + L-aspartate + ATP = (2S)-2-[5-amino-1-(5-phospho-beta-D-ribosyl)imidazole-4-carboxamido]succinate + ADP + phosphate + 2 H(+) [RHEA:22628]
Step 2 of 2: adenylosuccinate lyase (EC 4.3.2.2). Genes: F889_01355 (N9PNP2)
  (2S)-2-[5-amino-1-(5-phospho-beta-D-ribosyl)imidazole-4-carboxamido]succinate = 5-amino-1-(5-phospho-beta-D-ribosyl)imidazole-4-carboxamide + fumarate [RHEA:23920]
  N(6)-(1,2-dicarboxyethyl)-AMP = fumarate + AMP [RHEA:16853]

Sub-pathway: formate from 10-formyl-5,6,7,8-tetrahydrofolate
Step 1 of 1: formyltetrahydrofolate deformylase (EC 3.5.1.10). Genes: purU (F889_04013, N9PFB8)
  (6R)-10-formyltetrahydrofolate + H2O = (6S)-5,6,7,8-tetrahydrofolate + formate + H(+) [RHEA:19833]
